L-leucine biosynthesis in Streptomyces monashensis

Class: Amino-acid biosynthesis. Proteins placed by automatic annotation (unreviewed entries).

Sub-pathway: L-leucine from 3-methyl-2-oxobutanoate
Step 1 of 4: 2-isopropylmalate synthase (EC 2.3.3.13). Genes: leuA (BIV23_16855, A0A1S2QED7)
  3-methyl-2-oxobutanoate + acetyl-CoA + H2O = (2S)-2-isopropylmalate + CoA + H(+) [RHEA:21524]
Step 2 of 4: 3-isopropylmalate dehydratase (EC 4.2.1.33). Genes: leuD (BIV23_05845, A0A1S2QLM4), leuC (BIV23_05850, A0A1S2QNM1)
  (2R,3S)-3-isopropylmalate = (2S)-2-isopropylmalate [RHEA:32287]
Step 3 of 4: 3-isopropylmalate dehydrogenase (EC 1.1.1.85). Genes: leuB (BIV23_06035, A0A1S2QLM1)
  (2R,3S)-3-isopropylmalate + NAD(+) = 4-methyl-2-oxopentanoate + CO2 + NADH [RHEA:32271]
Step 4 of 4: branched-chain-amino-acid transaminase (EC 2.6.1.42). Genes: BIV23_06030 (A0A1S2QN59)
  L-valine + 2-oxoglutarate = 3-methyl-2-oxobutanoate + L-glutamate [RHEA:24813]
  L-leucine + 2-oxoglutarate = 4-methyl-2-oxopentanoate + L-glutamate [RHEA:18321]
  L-isoleucine + 2-oxoglutarate = (S)-3-methyl-2-oxopentanoate + L-glutamate [RHEA:24801]
